Amino acid metabolism > degradation > branched-chain amino acid > leucine > methylcrotonoyl-CoA carboxylase heterodimer > subunit beta
Salvia bowleyana, MapMan bin assignment (PLAZA 5.0)

Identifier: 4.2.7.5.1.2
Parent bin: Amino acid metabolism > degradation > branched-chain amino acid > leucine > methylcrotonoyl-CoA carboxylase heterodimer

Genes assigned to this bin (1):
- SalBow6G1673
